Organism: Spizellomyces punctatus DAOM BR117. Proteins placed by automatic annotation (unreviewed entries).

Sub-pathway: 5-amino-1-(5-phospho-D-ribosyl)imidazole from N(2)-formyl-N(1)-(5-phospho-D-ribosyl)glycinamide
Step 1 of 2: phosphoribosylformylglycinamidine synthase (EC 6.3.5.3). Genes: SPPG_06063 (A0A0L0HBV5)
  N(2)-formyl-N(1)-(5-phospho-beta-D-ribosyl)glycinamide + L-glutamine + ATP + H2O = 2-formamido-N(1)-(5-O-phospho-beta-D-ribosyl)acetamidine + L-glutamate + ADP + phosphate + H(+) [RHEA:17129]
Step 2 of 2: phosphoribosylformylglycinamidine cyclo-ligase (EC 6.3.3.1); phosphoribosylamine--glycine ligase (EC 6.3.4.13). Genes: SPPG_01143 (A0A0L0HRH4)
  2-formamido-N(1)-(5-O-phospho-beta-D-ribosyl)acetamidine + ATP = 5-amino-1-(5-phospho-beta-D-ribosyl)imidazole + ADP + phosphate + H(+) [RHEA:23032]
  5-phospho-beta-D-ribosylamine + glycine + ATP = N(1)-(5-phospho-beta-D-ribosyl)glycinamide + ADP + phosphate + H(+) [RHEA:17453]

Sub-pathway: 5-amino-1-(5-phospho-D-ribosyl)imidazole-4-carboxylate from 5-amino-1-(5-phospho-D-ribosyl)imidazole (carboxylase route)
Step 1 of 1: phosphoribosylaminoimidazole carboxylase (EC 4.1.1.21). Genes: SPPG_07583 (A0A0L0H6R5)
  5-amino-1-(5-phospho-D-ribosyl)imidazole-4-carboxylate + H(+) = 5-amino-1-(5-phospho-beta-D-ribosyl)imidazole + CO2 [RHEA:10792]

Sub-pathway: 5-amino-1-(5-phospho-D-ribosyl)imidazole-4-carboxamide from 5-amino-1-(5-phospho-D-ribosyl)imidazole-4-carboxylate
Step 2 of 2: adenylosuccinate lyase (EC 4.3.2.2). Genes: SPPG_01092 (A0A0L0HQF4)
  (2S)-2-[5-amino-1-(5-phospho-beta-D-ribosyl)imidazole-4-carboxamido]succinate = 5-amino-1-(5-phospho-beta-D-ribosyl)imidazole-4-carboxamide + fumarate [RHEA:23920]
  N(6)-(1,2-dicarboxyethyl)-AMP = fumarate + AMP [RHEA:16853]

Sub-pathway: N(1)-(5-phospho-D-ribosyl)glycinamide from 5-phospho-alpha-D-ribose 1-diphosphate
Step 1 of 2: amidophosphoribosyltransferase (EC 2.4.2.14). Genes: SPPG_06300 (A0A0L0HAP3)
  5-phospho-beta-D-ribosylamine + L-glutamate + diphosphate = 5-phospho-alpha-D-ribose 1-diphosphate + L-glutamine + H2O [RHEA:14905]

Not placed at a step:
Other members. Genes: SPPG_03938 (A0A0L0HI82), SPPG_09048 (A0A0L0HMP3)

Pathway: IMP biosynthesis via de novo pathway (purine metabolism) in Spizellomyces punctatus DAOM BR117.
